Vancomycin biosynthesis in Amycolatopsis orientalis

Class: Antibiotic biosynthesis. Proteins placed by automatic annotation (unreviewed entries).

Other members. Genes: SD37_07860 (A0A193BTR5), SD37_23800 (A0A193C1R1), SD37_33685 (A0A193C6J8), SD37_33690 (A0A193C6W4)
